Organism: Gavia stellata. Proteins placed by automatic annotation (unreviewed entries).

Sub-pathway: phosphatidylcholine from phosphocholine
Step 1 of 2: choline-phosphate cytidylyltransferase (EC 2.7.7.15). Genes: N328_01470 (A0A093F3K4), N328_07848 (A0A093FHK3)
  phosphocholine + CTP + H(+) = CDP-choline + diphosphate [RHEA:18997]

Not placed at a step:
Member. Genes: N328_04974 (A0A093FN00)
  1,2-di-(9Z,12Z-octadecadienoyl)-sn-glycero-3-phosphoethanolamine + S-adenosyl-L-methionine = 1,2-di-(9Z,12Z-octadecadienoyl)-sn-glycero-3-phospho-N-methylethanolamine + S-adenosyl-L-homocysteine + H(+) [RHEA:70739]
  1-hexadecanoyl-2-(4Z,7Z,10Z,13Z,16Z,19Z-docosahexaenoyl)-sn-glycero-3-phosphoethanolamine + S-adenosyl-L-methionine = 1-hexadecanoyl-2-(4Z,7Z,10Z,13Z,16Z,19Z-docosahexaenoyl)-sn-glycero-3-phospho-N-methylethanolamine + S-adenosyl-L-homocysteine + H(+) [RHEA:70763]
  1-hexadecanoyl-2-(4Z,7Z,10Z,13Z,16Z,19Z-docosahexaenoyl)-sn-glycero-3-phospho-N,N-dimethylethanolamine + S-adenosyl-L-methionine = 1-hexadecanoyl-2-(4Z,7Z,10Z,13Z,16Z,19Z-docosahexaenoyl)-sn-glycero-3-phosphocholine + S-adenosyl-L-homocysteine + H(+) [RHEA:70771]
  1,2-di-(9Z-octadecenoyl)-sn-glycero-3-phosphoethanolamine + S-adenosyl-L-methionine = 1,2-di-(9Z-octadecenoyl)-sn-glycero-3-phospho-N-methylethanolamine + S-adenosyl-L-homocysteine + H(+) [RHEA:70619]
  1,2-di-(9Z,12Z-octadecadienoyl)-sn-glycero-3-phospho-N-methylethanolamine + S-adenosyl-L-methionine = 1,2-di-(9Z,12Z-octadecadienoyl)-sn-glycero-3-phospho-N,N-dimethylethanolamine + S-adenosyl-L-homocysteine + H(+) [RHEA:70743]
  1,2-di-(9Z,12Z,15Z-octadecatrienoyl)-sn-glycero-3-phospho-N,N-dimethylethanolamine + S-adenosyl-L-methionine = 1,2-di-(9Z,12Z,15Z-octadecatrienoyl)-sn-glycero-3-phosphocholine + S-adenosyl-L-homocysteine + H(+) [RHEA:70759]
  1,2-di-(9Z,12Z,15Z-octadecatrienoyl)-sn-glycero-3-phospho-N-methylethanolamine + S-adenosyl-L-methionine = 1,2-di-(9Z,12Z,15Z-octadecatrienoyl)-sn-glycero-3-phospho-N,N-dimethylethanolamine + S-adenosyl-L-homocysteine + H(+) [RHEA:70755]
  1-hexadecanoyl-2-(4Z,7Z,10Z,13Z,16Z,19Z-docosahexaenoyl)-sn-glycero-3-phospho-N-methylethanolamine + S-adenosyl-L-methionine = 1-hexadecanoyl-2-(4Z,7Z,10Z,13Z,16Z,19Z-docosahexaenoyl)-sn-glycero-3-phospho-N,N-dimethylethanolamine + S-adenosyl-L-homocysteine + H(+) [RHEA:70767]
  1,2-di-(9Z-octadecenoyl)-sn-glycero-3-phospho-N,N-dimethylethanolamine + S-adenosyl-L-methionine = 1,2-di-(9Z-octadecenoyl)-sn-glycero-3-phosphocholine + S-adenosyl-L-homocysteine + H(+) [RHEA:70623]
  1,2-di-(9Z,12Z-octadecadienoyl)-sn-glycero-3-phospho-N,N-dimethylethanolamine + S-adenosyl-L-methionine = 1,2-di-(9Z,12Z-octadecadienoyl)-sn-glycero-3-phosphocholine + S-adenosyl-L-homocysteine + H(+) [RHEA:70747]
  1,2-di-(9Z-octadecenoyl)-sn-glycero-3-phospho-N-methylethanolamine + S-adenosyl-L-methionine = 1,2-di-(9Z-octadecenoyl)-sn-glycero-3-phospho-N,N-dimethylethanolamine + S-adenosyl-L-homocysteine + H(+) [RHEA:46112]
  1,2-di-(9Z,12Z,15Z-octadecatrienoyl)-sn-glycero-3-phosphoethanolamine + S-adenosyl-L-methionine = 1,2-di-(9Z,12Z,15Z-octadecatrienoyl)-sn-glycero-3-phospho-N-methylethanolamine + S-adenosyl-L-homocysteine + H(+) [RHEA:70751]

Pathway: phosphatidylcholine biosynthesis (phospholipid metabolism) in Gavia stellata.
